Organism: Jejuibacter calystegiae. Proteins placed by automatic annotation (unreviewed entries).

Sub-pathway: D-alanine from L-alanine
Step 1 of 1: alanine racemase (EC 5.1.1.1). Genes: alr (FEM41_07280, A0A4P8YHM7), dadX (FEM41_19530, A0A4P8YPI5)
  L-alanine = D-alanine [RHEA:20249]

Pathway: D-alanine biosynthesis (amino-acid biosynthesis) in Jejuibacter calystegiae.
